A KEGG organism pathway
Organism: Xiphophorus hellerii (green swordtail) (Eukaryotes > Animals > Fishes > other Teleostei)
The steps and any description are KEGG's general ones. This genome's genes are matched to them by orthology.

Genes
  116708388: 18S ribosomal RNA [K01979]
  116708390: 18S ribosomal RNA [K01979]
  116709677: 18S ribosomal RNA [K01979]
  116709678: 18S ribosomal RNA [K01979]
  116709682: 18S ribosomal RNA [K01979]
  116716384: 18S ribosomal RNA [K01979]
  116716444: 18S ribosomal RNA [K01979]
  116716445: 18S ribosomal RNA [K01979]
  116716470: 18S ribosomal RNA [K01979]
  116716471: 18S ribosomal RNA [K01979]
  116716472: 18S ribosomal RNA [K01979]
  116716473: 18S ribosomal RNA [K01979]
  116716474: 18S ribosomal RNA [K01979]
  116716475: 18S ribosomal RNA [K01979]
  116716477: 18S ribosomal RNA [K01979]
  116716478: 18S ribosomal RNA [K01979]
  116716644: 18S ribosomal RNA [K01979]
  116716645: 18S ribosomal RNA [K01979]
  116722371: 18S ribosomal RNA [K01979]
  116722372: 18S ribosomal RNA [K01979]
  116727760: 18S ribosomal RNA [K01979]
  116727761: 18S ribosomal RNA [K01979]
  116727762: 18S ribosomal RNA [K01979]
  116727763: 18S ribosomal RNA [K01979]
  116711957: 5S ribosomal RNA [K01981]
  116711962: 5S ribosomal RNA [K01981]
  116711967: 5S ribosomal RNA [K01981]
  116711971: 5S ribosomal RNA [K01981]
  116711978: 5S ribosomal RNA [K01981]
  116711981: 5S ribosomal RNA [K01981]
  116711987: 5S ribosomal RNA [K01981]
  116711994: 5S ribosomal RNA [K01981]
  116712002: 5S ribosomal RNA [K01981]
  116712007: 5S ribosomal RNA [K01981]
  116712012: 5S ribosomal RNA [K01981]
  116712019: 5S ribosomal RNA [K01981]
  116712024: 5S ribosomal RNA [K01981]
  116712030: 5S ribosomal RNA [K01981]
  116712035: 5S ribosomal RNA [K01981]
  116712037: 5S ribosomal RNA [K01981]
  116712041: 5S ribosomal RNA [K01981]
  116712042: 5S ribosomal RNA [K01981]
  116712044: 5S ribosomal RNA [K01981]
  116712048: 5S ribosomal RNA [K01981]
  116712052: 5S ribosomal RNA [K01981]
  116712055: 5S ribosomal RNA [K01981]
  116712056: 5S ribosomal RNA [K01981]
  116712058: 5S ribosomal RNA [K01981]
  116712064: 5S ribosomal RNA [K01981]
  116712070: 5S ribosomal RNA [K01981]
  116712072: 5S ribosomal RNA [K01981]
  116712073: 5S ribosomal RNA [K01981]
  116712075: 5S ribosomal RNA [K01981]
  116712076: 5S ribosomal RNA [K01981]
  116712077: 5S ribosomal RNA [K01981]
  116712081: 5S ribosomal RNA [K01981]
  116712082: 5S ribosomal RNA [K01981]
  116712083: 5S ribosomal RNA [K01981]
  116712084: 5S ribosomal RNA [K01981]
  116712086: 5S ribosomal RNA [K01981]
  116712088: 5S ribosomal RNA [K01981]
  116712090: 5S ribosomal RNA [K01981]
  116712091: 5S ribosomal RNA [K01981]
  116712092: 5S ribosomal RNA [K01981]
  116712097: 5S ribosomal RNA [K01981]
  116712099: 5S ribosomal RNA [K01981]
  116712101: 5S ribosomal RNA [K01981]
  116712106: 5S ribosomal RNA [K01981]
  116712112: 5S ribosomal RNA [K01981]
  116712116: 5S ribosomal RNA [K01981]
  116712120: 5S ribosomal RNA [K01981]
  116712124: 5S ribosomal RNA [K01981]
  116712131: 5S ribosomal RNA [K01981]
  116712137: 5S ribosomal RNA [K01981]
  116712139: 5S ribosomal RNA [K01981]
  116712141: 5S ribosomal RNA [K01981]
  116712146: 5S ribosomal RNA [K01981]
  116712148: 5S ribosomal RNA [K01981]
  116712153: 5S ribosomal RNA [K01981]
  116712160: 5S ribosomal RNA [K01981]
  116712164: 5S ribosomal RNA [K01981]
  116712170: 5S ribosomal RNA [K01981]
  116712177: 5S ribosomal RNA [K01981]
  116712183: 5S ribosomal RNA [K01981]
  116712192: 5S ribosomal RNA [K01981]
  116712203: 5S ribosomal RNA [K01981]
  116712210: 5S ribosomal RNA [K01981]
  116712216: 5S ribosomal RNA [K01981]
  116712221: 5S ribosomal RNA [K01981]
  116712226: 5S ribosomal RNA [K01981]
  116712233: 5S ribosomal RNA [K01981]
  116712238: 5S ribosomal RNA [K01981]
  116712244: 5S ribosomal RNA [K01981]
  116712250: 5S ribosomal RNA [K01981]
  116712257: 5S ribosomal RNA [K01981]
  116712264: 5S ribosomal RNA [K01981]
  116712271: 5S ribosomal RNA [K01981]
  116712278: 5S ribosomal RNA [K01981]
  116712285: 5S ribosomal RNA [K01981]
  116712291: 5S ribosomal RNA [K01981]
  116712297: 5S ribosomal RNA [K01981]
  116712302: 5S ribosomal RNA [K01981]
  116712311: 5S ribosomal RNA [K01981]
  116712317: 5S ribosomal RNA [K01981]
  116712325: 5S ribosomal RNA [K01981]
  116712333: 5S ribosomal RNA [K01981]
  116712339: 5S ribosomal RNA [K01981]
  116712347: 5S ribosomal RNA [K01981]
  116712355: 5S ribosomal RNA [K01981]
  116712362: 5S ribosomal RNA [K01981]
  116712369: 5S ribosomal RNA [K01981]
  116712374: 5S ribosomal RNA [K01981]
  116712377: 5S ribosomal RNA [K01981]
  116712383: 5S ribosomal RNA [K01981]
  116712387: 5S ribosomal RNA [K01981]
  116712398: 5S ribosomal RNA [K01981]
  116712409: 5S ribosomal RNA [K01981]
  116712420: 5S ribosomal RNA [K01981]
  116712431: 5S ribosomal RNA [K01981]
  116712442: 5S ribosomal RNA [K01981]
  116712453: 5S ribosomal RNA [K01981]
  116712464: 5S ribosomal RNA [K01981]
  116712475: 5S ribosomal RNA [K01981]
  116712486: 5S ribosomal RNA [K01981]
  116712497: 5S ribosomal RNA [K01981]
  116712507: 5S ribosomal RNA [K01981]
  116712511: 5S ribosomal RNA [K01981]
  116712516: 5S ribosomal RNA [K01981]
  116712522: 5S ribosomal RNA [K01981]
  116712526: 5S ribosomal RNA [K01981]
  116712529: 5S ribosomal RNA [K01981]
  116712530: 5S ribosomal RNA [K01981]
  116712531: 5S ribosomal RNA [K01981]
  116712533: 5S ribosomal RNA [K01981]
  116712541: 5S ribosomal RNA [K01981]
  116712548: 5S ribosomal RNA [K01981]
  116712554: 5S ribosomal RNA [K01981]
  116712559: 5S ribosomal RNA [K01981]
  116712565: 5S ribosomal RNA [K01981]
  116712571: 5S ribosomal RNA [K01981]
  116712578: 5S ribosomal RNA [K01981]
  116712585: 5S ribosomal RNA [K01981]
  116712590: 5S ribosomal RNA [K01981]
  116712592: 5S ribosomal RNA [K01981]
  116712596: 5S ribosomal RNA [K01981]
  116712603: 5S ribosomal RNA [K01981]
  116712610: 5S ribosomal RNA [K01981]
  116712617: 5S ribosomal RNA [K01981]
  116712622: 5S ribosomal RNA [K01981]
  116712629: 5S ribosomal RNA [K01981]
  116712635: 5S ribosomal RNA [K01981]
  116712641: 5S ribosomal RNA [K01981]
  116712649: 5S ribosomal RNA [K01981]
  116712652: 5S ribosomal RNA [K01981]
  116712657: 5S ribosomal RNA [K01981]
  116712661: 5S ribosomal RNA [K01981]
  116712666: 5S ribosomal RNA [K01981]
  116712671: 5S ribosomal RNA [K01981]
  116712676: 5S ribosomal RNA [K01981]
  116712683: 5S ribosomal RNA [K01981]
  116712691: 5S ribosomal RNA [K01981]
  116712696: 5S ribosomal RNA [K01981]
  116712700: 5S ribosomal RNA [K01981]
  116712706: 5S ribosomal RNA [K01981]
  116712710: 5S ribosomal RNA [K01981]
  116712716: 5S ribosomal RNA [K01981]
  116712722: 5S ribosomal RNA [K01981]
  116712726: 5S ribosomal RNA [K01981]
  116712730: 5S ribosomal RNA [K01981]
  116712735: 5S ribosomal RNA [K01981]
  116712740: 5S ribosomal RNA [K01981]
  116712749: 5S ribosomal RNA [K01981]
  116712753: 5S ribosomal RNA [K01981]
  116712760: 5S ribosomal RNA [K01981]
  116712764: 5S ribosomal RNA [K01981]
  116712771: 5S ribosomal RNA [K01981]
  116712775: 5S ribosomal RNA [K01981]
  116712778: 5S ribosomal RNA [K01981]
  116712786: 5S ribosomal RNA [K01981]
  116712792: 5S ribosomal RNA [K01981]
  116712797: 5S ribosomal RNA [K01981]
  116712803: 5S ribosomal RNA [K01981]
  116712811: 5S ribosomal RNA [K01981]
  116712818: 5S ribosomal RNA [K01981]
  116712824: 5S ribosomal RNA [K01981]
  116712830: 5S ribosomal RNA [K01981]
  116712835: 5S ribosomal RNA [K01981]
  116712843: 5S ribosomal RNA [K01981]
  116712849: 5S ribosomal RNA [K01981]
  116712857: 5S ribosomal RNA [K01981]
  116712860: 5S ribosomal RNA [K01981]
  116712869: 5S ribosomal RNA [K01981]
  116712873: 5S ribosomal RNA [K01981]
  116712880: 5S ribosomal RNA [K01981]
  116712884: 5S ribosomal RNA [K01981]
  116712887: 5S ribosomal RNA [K01981]
  116712890: 5S ribosomal RNA [K01981]
  116712892: 5S ribosomal RNA [K01981]
  116712894: 5S ribosomal RNA [K01981]
  116712899: 5S ribosomal RNA [K01981]
  116712903: 5S ribosomal RNA [K01981]
  116712906: 5S ribosomal RNA [K01981]
  116712911: 5S ribosomal RNA [K01981]
  116712915: 5S ribosomal RNA [K01981]
  116712921: 5S ribosomal RNA [K01981]
  116712927: 5S ribosomal RNA [K01981]
  116712933: 5S ribosomal RNA [K01981]
  116712936: 5S ribosomal RNA [K01981]
  116712942: 5S ribosomal RNA [K01981]
  116712949: 5S ribosomal RNA [K01981]
  116712956: 5S ribosomal RNA [K01981]
  116712961: 5S ribosomal RNA [K01981]
  116712967: 5S ribosomal RNA [K01981]
  116712971: 5S ribosomal RNA [K01981]
  116712974: 5S ribosomal RNA [K01981]
  116712980: 5S ribosomal RNA [K01981]
  116712989: 5S ribosomal RNA [K01981]
  116713000: 5S ribosomal RNA [K01981]
  116713009: 5S ribosomal RNA [K01981]
  116713013: 5S ribosomal RNA [K01981]
  116713018: 5S ribosomal RNA [K01981]
  116713023: 5S ribosomal RNA [K01981]
  116713029: 5S ribosomal RNA [K01981]
  116713032: 5S ribosomal RNA [K01981]
  116713037: 5S ribosomal RNA [K01981]
  116713042: 5S ribosomal RNA [K01981]
  116713065: 5S ribosomal RNA [K01981]
  116713109: 5S ribosomal RNA [K01981]
  116713120: 5S ribosomal RNA [K01981]
  116713124: 5S ribosomal RNA [K01981]
  116713127: 5S ribosomal RNA [K01981]
  116713165: 5S ribosomal RNA [K01981]
  116713198: 5S ribosomal RNA [K01981]
  116713203: 5S ribosomal RNA [K01981]
  116713204: 5S ribosomal RNA [K01981]
  116713209: 5S ribosomal RNA [K01981]
  116713213: 5S ribosomal RNA [K01981]
  116713217: 5S ribosomal RNA [K01981]
  116713222: 5S ribosomal RNA [K01981]
  116713227: 5S ribosomal RNA [K01981]
  116713234: 5S ribosomal RNA [K01981]
  116713239: 5S ribosomal RNA [K01981]
  116713246: 5S ribosomal RNA [K01981]
  116713252: 5S ribosomal RNA [K01981]
  116713259: 5S ribosomal RNA [K01981]
  116713263: 5S ribosomal RNA [K01981]
  116713271: 5S ribosomal RNA [K01981]
  116713278: 5S ribosomal RNA [K01981]
  116713282: 5S ribosomal RNA [K01981]
  116713286: 5S ribosomal RNA [K01981]
  116713292: 5S ribosomal RNA [K01981]
  116713299: 5S ribosomal RNA [K01981]
  116713303: 5S ribosomal RNA [K01981]
  116713307: 5S ribosomal RNA [K01981]
  116713311: 5S ribosomal RNA [K01981]
  116713316: 5S ribosomal RNA [K01981]
  116719285: 5S ribosomal RNA [K01981]
  116726538: 5S ribosomal RNA [K01981]
  116708391: 28S ribosomal RNA [K01982]
  116708392: 28S ribosomal RNA [K01982]
  116709683: 28S ribosomal RNA [K01982]
  116709684: 28S ribosomal RNA [K01982]
  116709685: 28S ribosomal RNA [K01982]
  116716385: 28S ribosomal RNA [K01982]
  116716413: 28S ribosomal RNA [K01982]
  116716442: 28S ribosomal RNA [K01982]
  116716446: 28S ribosomal RNA [K01982]
  116716479: 28S ribosomal RNA [K01982]
  116716480: 28S ribosomal RNA [K01982]
  116716481: 28S ribosomal RNA [K01982]
  116716482: 28S ribosomal RNA [K01982]
  116716484: 28S ribosomal RNA [K01982]
  116716485: 28S ribosomal RNA [K01982]
  116716486: 28S ribosomal RNA [K01982]
  116716487: 28S ribosomal RNA [K01982]
  116716488: 28S ribosomal RNA [K01982]
  116716642: 28S ribosomal RNA [K01982]
  116716646: 28S ribosomal RNA [K01982]
  116722374: 28S ribosomal RNA [K01982]
  116722375: 28S ribosomal RNA [K01982]
  116727765: 28S ribosomal RNA [K01982]
  116727766: 28S ribosomal RNA [K01982]
  116727767: 28S ribosomal RNA [K01982]
  116733537: 28S ribosomal RNA [K01982]
  116708354: 5.8S ribosomal RNA [K01986]
  116708356: 5.8S ribosomal RNA [K01986]
  116709666: 5.8S ribosomal RNA [K01986]
  116709679: 5.8S ribosomal RNA [K01986]
  116709686: 5.8S ribosomal RNA [K01986]
  116709687: 5.8S ribosomal RNA [K01986]
  116709688: 5.8S ribosomal RNA [K01986]
  116716383: 5.8S ribosomal RNA [K01986]
  116716411: 5.8S ribosomal RNA [K01986]
  116716441: 5.8S ribosomal RNA [K01986]
  116716443: 5.8S ribosomal RNA [K01986]
  116716465: 5.8S ribosomal RNA [K01986]
  116716466: 5.8S ribosomal RNA [K01986]
  116716467: 5.8S ribosomal RNA [K01986]
  116716468: 5.8S ribosomal RNA [K01986]
  116716469: 5.8S ribosomal RNA [K01986]
  116716476: 5.8S ribosomal RNA [K01986]
  116716483: 5.8S ribosomal RNA [K01986]
  116716489: 5.8S ribosomal RNA [K01986]
  116716490: 5.8S ribosomal RNA [K01986]
  116716641: 5.8S ribosomal RNA [K01986]
  116716643: 5.8S ribosomal RNA [K01986]
  116722362: 5.8S ribosomal RNA [K01986]
  116722373: 5.8S ribosomal RNA [K01986]
  116727753: 5.8S ribosomal RNA [K01986]
  116727764: 5.8S ribosomal RNA [K01986]
  116727769: 5.8S ribosomal RNA [K01986]
  116727770: 5.8S ribosomal RNA [K01986]
  116733512: 5.8S ribosomal RNA [K01986]
  mrpl1 (116729627): 39S ribosomal protein L1, mitochondrial [K02863]
  mrpl10 (116727585): 39S ribosomal protein L10, mitochondrial [K02864]
  rpl10a (116726647): 60S ribosomal protein L10a [K02865]
  rpl10 (116721507): 60S ribosomal protein L10 [K02866]
  mrpl11 (116714381): LOW QUALITY PROTEIN: 39S ribosomal protein L11, mitochondrial [K02867]
  rpl11 (116731909): 60S ribosomal protein L11 isoform X1 [K02868]
  rpl12 (116719229): 60S ribosomal protein L12 isoform X1 [K02870]
  mrpl13 (116716861): 39S ribosomal protein L13, mitochondrial [K02871]
  rpl13a (116708535): 60S ribosomal protein L13a [K02872]
  rpl13 (116718412): 60S ribosomal protein L13 [K02873]
  mrpl14 (116713625): 39S ribosomal protein L14, mitochondrial [K02874]
  rpl14 (116731732): 60S ribosomal protein L14 isoform X1 [K02875]
  mrpl15 (116712322): 39S ribosomal protein L15, mitochondrial [K02876]
  rpl15 (116731118): 60S ribosomal protein L15 [K02877]
  mrpl16 (116718393): 39S ribosomal protein L16, mitochondrial [K02878]
  mrpl17 (116716832): 39S ribosomal protein L17, mitochondrial [K02879]
  rpl17 (116724876): 60S ribosomal protein L17 [K02880]
  mrpl18 (116714194): 39S ribosomal protein L18, mitochondrial [K02881]
  rpl18a (116736467): 60S ribosomal protein L18a [K02882]
  rpl18 (116717125): 60S ribosomal protein L18 [K02883]
  mrpl19 (116734712): 39S ribosomal protein L19, mitochondrial [K02884]
  116727715: 60S ribosomal protein L19 [K02885]
  rpl19 (116735321): 60S ribosomal protein L19 [K02885]
  mrpl2 (116712821): 39S ribosomal protein L2, mitochondrial [K02886]
  mrpl20 (116710804): 39S ribosomal protein L20, mitochondrial [K02887]
  mrpl21 (116720264): 39S ribosomal protein L21, mitochondrial [K02888]
  rpl21 (116711974): 60S ribosomal protein L21 [K02889]
  mrpl22 (116728264): 39S ribosomal protein L22, mitochondrial [K02890]
  rpl22 (116710341): 60S ribosomal protein L22-like [K02891]
  rpl22l1 (116712230): 60S ribosomal protein L22-like 1 [K02891]
  116721501: 60S ribosomal protein L22 [K02891]
  mrpl23 (116735626): 39S ribosomal protein L23, mitochondrial-like [K02892]
  rpl23a (116728332): 60S ribosomal protein L23a [K02893]
  116735493: 60S ribosomal protein L23-like [K02894]
  116735500: 60S ribosomal protein L23-like [K02894]
  116735501: 60S ribosomal protein L23-like [K02894]
  116735503: 60S ribosomal protein L23 [K02894]
  116735504: 60S ribosomal protein L23 [K02894]
  116735505: 60S ribosomal protein L23 [K02894]
  mrpl24 (116730581): 39S ribosomal protein L24, mitochondrial [K02895]
  rsl24d1 (116711824): probable ribosome biogenesis protein RLP24 [K02896]
  rpl24 (116722911): 60S ribosomal protein L24 [K02896]
  rpl26 (116714050): 60S ribosomal protein L26 [K02898]
  mrpl27 (116727575): 39S ribosomal protein L27, mitochondrial [K02899]
  rpl27a (116737114): 60S ribosomal protein L27a isoform X1 [K02900]
  rpl27 (116735958): 60S ribosomal protein L27 [K02901]
  mrpl28 (116708333): 39S ribosomal protein L28, mitochondrial [K02902]
  rpl28 (116724349): 60S ribosomal protein L28 [K02903]
  rpl29 (116711213): 60S ribosomal protein L29 [K02905]
  mrpl3 (116731824): 39S ribosomal protein L3, mitochondrial [K02906]
  mrpl30 (116723289): 39S ribosomal protein L30, mitochondrial [K02907]
  rpl30 (116731940): 60S ribosomal protein L30 isoform X1 [K02908]
  rpl31 (116715790): 60S ribosomal protein L31 [K02910]
  mrpl32 (116717203): 39S ribosomal protein L32, mitochondrial [K02911]
  rpl32 (116728546): 60S ribosomal protein L32 [K02912]
  mrpl33 (116709264): 39S ribosomal protein L33, mitochondrial [K02913]
  mrpl34 (116722351): 39S ribosomal protein L34, mitochondrial isoform X1 [K02914]
  rpl34 (116732910): 60S ribosomal protein L34 [K02915]
  mrpl35 (116709408): 39S ribosomal protein L35, mitochondrial [K02916]
  rpl35a (116707611): 60S ribosomal protein L35a [K02917]
  rpl35 (116729633): 60S ribosomal protein L35 [K02918]
  mrpl36 (116731838): 39S ribosomal protein L36, mitochondrial [K02919]
  rpl36 (116726064): 60S ribosomal protein L36 [K02920]
  rpl37a (116721465): 60S ribosomal protein L37a [K02921]
  rpl37 (116724350): 60S ribosomal protein L37 [K02922]
  rpl38 (116727500): 60S ribosomal protein L38 [K02923]
  rpl39 (116714953): 60S ribosomal protein L39 [K02924]
  rpl3l (116735070): LOW QUALITY PROTEIN: 60S ribosomal protein L3-like [K02925]
  rpl3 (116735740): 60S ribosomal protein L3 [K02925]
  mrpl4 (116720257): 39S ribosomal protein L4, mitochondrial [K02926]
  uba52 (116726008): ubiquitin-60S ribosomal protein L40 [K02927]
  rpl36a (116714684): 60S ribosomal protein L36a [K02929]
  rpl4 (116732478): 60S ribosomal protein L4 [K02930]
  rpl5a (116722251): 60S ribosomal protein L5 [K02932]
  116725902: 60S ribosomal protein L5 [K02932]
  rpl6 (116730189): 60S ribosomal protein L6 [K02934]
  mrpl12 (116736194): 39S ribosomal protein L12, mitochondrial isoform X1 [K02935]
  rpl7a (116724928): 60S ribosomal protein L7a [K02936]
  rpl7 (116711765): 60S ribosomal protein L7 isoform X1 [K02937]
  rpl8 (116722701): 60S ribosomal protein L8 [K02938]
  mrpl9 (116730583): 39S ribosomal protein L9, mitochondrial [K02939]
  rpl9 (116720371): 60S ribosomal protein L9 [K02940]
  rplp0 (116710453): 60S acidic ribosomal protein P0 [K02941]
  rplp1 (116731919): 60S acidic ribosomal protein P1 [K02942]
  116711035: 60S acidic ribosomal protein P2-like [K02943]
  116711172: 60S acidic ribosomal protein P2-like [K02943]
  rplp2b (116719114): 60S acidic ribosomal protein P2-like [K02943]
  mrps10 (116734471): 28S ribosomal protein S10, mitochondrial [K02946]
  rps10 (116710285): 40S ribosomal protein S10 [K02947]
  mrps11 (116718529): 28S ribosomal protein S11, mitochondrial isoform X1 [K02948]
  rps11 (116736198): 40S ribosomal protein S11 [K02949]
  mrps12 (116716887): 28S ribosomal protein S12, mitochondrial [K02950]
  rps12 (116733663): 40S ribosomal protein S12 [K02951]
  rps13 (116736769): 40S ribosomal protein S13 [K02953]
  mrps14 (116721512): 28S ribosomal protein S14, mitochondrial [K02954]
  rps14 (116712677): 40S ribosomal protein S14 [K02955]
  mrps15 (116717339): 28S ribosomal protein S15, mitochondrial [K02956]
  rps15a (116720622): 40S ribosomal protein S15a [K02957]
  rps15 (116721434): 40S ribosomal protein S15 [K02958]
  mrps16 (116711178): 28S ribosomal protein S16, mitochondrial [K02959]
  rps16 (116737091): 40S ribosomal protein S16 isoform X1 [K02960]
  mrps17 (116729011): 28S ribosomal protein S17, mitochondrial [K02961]
  rps17 (116718458): 40S ribosomal protein S17-like [K02962]
  zgc:114188 (116731366): 40S ribosomal protein S17 [K02962]
  mrps18c (116725081): 28S ribosomal protein S18c, mitochondrial [K02963]
  mrps18a (116734192): 39S ribosomal protein S18a, mitochondrial [K02963]
  rps18 (116730659): 40S ribosomal protein S18 isoform X1 [K02964]
  rps19 (116717559): 40S ribosomal protein S19 isoform X1 [K02966]
  116730682: 40S ribosomal protein S19 [K02966]
  mrps2 (116724056): 28S ribosomal protein S2, mitochondrial [K02967]
  rps20 (116712360): LOW QUALITY PROTEIN: 40S ribosomal protein S20 [K02969]
  mrps21 (116731945): 28S ribosomal protein S21, mitochondrial [K02970]
  rps21 (116718354): 40S ribosomal protein S21 [K02971]
  rps23 (116710952): 40S ribosomal protein S23 [K02973]
  rps24 (116713736): 40S ribosomal protein S24 isoform X1 [K02974]
  rps25 (116737370): 40S ribosomal protein S25 [K02975]
  rps26 (116710408): 40S ribosomal protein S26 [K02976]
  116712968: ubiquitin-40S ribosomal protein S27a [K02977]
  116734400: ubiquitin-40S ribosomal protein S27a [K02977]
  rps27.2 (116717756): 40S ribosomal protein S27-like [K02978]
  116725555: 40S ribosomal protein S27-like [K02978]
  rps27.1 (116731186): 40S ribosomal protein S27 [K02978]
  rps28 (116722354): 40S ribosomal protein S28 [K02979]
  rps29 (116734719): 40S ribosomal protein S29 [K02980]
  rps2 (116735068): 40S ribosomal protein S2 [K02981]
  faua (116733980): ubiquitin-like protein fubi and ribosomal protein S30 [K02983]
  rps3a (116719921): 40S ribosomal protein S3a [K02984]
  rps3 (116707569): 40S ribosomal protein S3 [K02985]
  rps4x (116733258): 40S ribosomal protein S4, X isoform [K02987]
  mrps5 (116713251): 28S ribosomal protein S5, mitochondrial-like [K02988]
  116713479: LOW QUALITY PROTEIN: 28S ribosomal protein S5, mitochondrial-like [K02988]
  rps5 (116730733): 40S ribosomal protein S5 [K02989]
  mrps6 (116713264): 28S ribosomal protein S6, mitochondrial [K02990]
  rps6 (116719653): 40S ribosomal protein S6 [K02991]
  mrps7 (116735183): 28S ribosomal protein S7, mitochondrial [K02992]
  rps7 (116733948): 40S ribosomal protein S7 [K02993]
  rps8a (116722009): 40S ribosomal protein S8 [K02995]
  mrps9 (116716231): 28S ribosomal protein S9, mitochondrial [K02996]
  rps9 (116717408): 40S ribosomal protein S9 [K02997]
  rpsa (116736144): 40S ribosomal protein SA [K02998]
  rack1 (116714908): receptor of activated protein C kinase 1 [K14753]
  mrpl58 (116727273): peptidyl-tRNA hydrolase ICT1, mitochondrial [K15033; EC 3.1.1.29]
  mrps18b (116731885): 28S ribosomal protein S18b, mitochondrial [K16174]
  aurkaip1 (116735625): aurora kinase A-interacting protein [K16830]
  mrps22 (116707851): 28S ribosomal protein S22, mitochondrial [K17401]
  mrps24 (116724082): 28S ribosomal protein S24, mitochondrial [K17403]
  mrps25 (116728628): 28S ribosomal protein S25, mitochondrial [K17404]
  mrps26 (116708616): 28S ribosomal protein S26, mitochondrial [K17405]
  mrps27 (116730175): 28S ribosomal protein S27, mitochondrial [K17406]
  mrps28 (116720128): 28S ribosomal protein S28, mitochondrial isoform X1 [K17407]
  dap3 (116717081): 28S ribosomal protein S29, mitochondrial [K17408]
  mrps30 (116729902): 39S ribosomal protein S30, mitochondrial [K17409]
  mrps31 (116728385): 28S ribosomal protein S31, mitochondrial [K17410]
  mrps33 (116736858): 28S ribosomal protein S33, mitochondrial [K17411]
  mrps34 (116736207): 28S ribosomal protein S34, mitochondrial [K17412]
  mrps35 (116709924): 28S ribosomal protein S35, mitochondrial [K17413]
  kgd4 (116730447): 28S ribosomal protein S36, mitochondrial [K17414]
  mrpl37 (116721806): 39S ribosomal protein L37, mitochondrial [K17418]
  mrpl38 (116727180): 39S ribosomal protein L38, mitochondrial [K17419]
  mrpl39 (116716077): 39S ribosomal protein L39, mitochondrial [K17420]
  mrpl40 (116729796): 39S ribosomal protein L40, mitochondrial [K17421]
  mrpl41 (116730314): 39S ribosomal protein L41, mitochondrial [K17422]
  mrpl42 (116736647): 39S ribosomal protein L42, mitochondrial [K17423]
  mrpl43 (116727236): 39S ribosomal protein L43, mitochondrial [K17424]
  mrpl44 (116707795): 39S ribosomal protein L44, mitochondrial [K17425; EC 3.1.26.-]
  mrpl45 (116720253): 39S ribosomal protein L45, mitochondrial [K17426]
  mrpl46 (116718498): 39S ribosomal protein L46, mitochondrial [K17427]
  mrpl47 (116726096): 39S ribosomal protein L47, mitochondrial [K17428]
  mrpl48 (116732892): 39S ribosomal protein L48, mitochondrial [K17429]
  mrpl49 (116721496): 39S ribosomal protein L49, mitochondrial [K17430]
  mrpl51 (116717099): 39S ribosomal protein L51, mitochondrial [K17432]
  mrpl52 (116733510): 39S ribosomal protein L52, mitochondrial [K17433]
  mrpl53 (116731936): 39S ribosomal protein L53, mitochondrial [K17434]
  mrpl54 (116725499): 39S ribosomal protein L54, mitochondrial [K17435]
  mrpl55 (116726063): 39S ribosomal protein L55, mitochondrial isoform X1 [K17436]
  ptcd3 (116714718): pentatricopeptide repeat domain-containing protein 3, mitochondrial [K17659]
  KEH03_r02 (64988394): s-rRNA [K26191]
  KEH03_r01 (64988396): l-rRNA [K26192]
  chchd1 (116712538): coiled-coil-helix-coiled-coil-helix domain-containing protein 1 [K27290]
  mrpl57 (116713055): ribosomal protein 63, mitochondrial [K29076]
  gadd45gip1 (116735695): growth arrest and DNA damage-inducible proteins-interacting protein 1 [K29077]

The pathway described above: Ribosome - Xiphophorus hellerii (green swordtail)
KEGG pathway xhe03010
Class: Genetic Information Processing > Translation
